A KEGG organism pathway
Organism: Shewanella carassii (Prokaryotes > Bacteria > other Gammaproteobacteria > Shewanella)
Projected from a reference pathway through KEGG orthologs, so not all of it need apply to this organism.
Only part of this genome's gene assignments is listed here.

Interactions and regulation (reference wiring, genes placed by orthology)
- cheA/TUM17387_38550 [cheA] activates cheB1_1/cheB1_2 and cheV_1/cheV_2/cheV_3 by phosphorylation.
- cheB1_1/cheB1_2 activates and inhibits TUM17387_02810 [mcp] group (TUM17387_02810 [mcp], TUM17387_07810 [mcp], TUM17387_13510 [mcp], TUM17387_24250 [mcp], TUM17387_26870 [mcp], TUM17387_33500 [mcp], TUM17387_37730 [mcp]) by demethylation.
- TUM17387_02810 [mcp] group activates the complex of cheW_1/cheW_2/cheW_3 + cheA/TUM17387_38550 [cheA].
- cheD activates TUM17387_02810 [mcp] group.
- cheR/cheR1 activates and inhibits TUM17387_02810 [mcp] group by methylation.
- The complex of fliM + fliG_1/fliG_2 acts indirectly on the complex of lafT/pomA + lafU/pomB.

Genes
- cheR (TUM17387_13880): chemotaxis protein CheR [K00575; EC 2.1.1.80]
- cheR1 (TUM17387_38580): chemotaxis protein methyltransferase [K00575; EC 2.1.1.80]
- fliG_1 (TUM17387_01220): flagellar motor switch protein FliG [K02410]
- fliG_2 (TUM17387_14110): flagellar motor switch protein FliG [K02410]
- fliM (TUM17387_14170): flagellar motor switch protein FliM [K02416]
- lafT (TUM17387_01480): chemotaxis protein MotA [K02556]
- pomA (TUM17387_12640): chemotaxis protein MotA [K02556]
- lafU (TUM17387_01490): chemotaxis protein MotB [K02557]
- pomB (TUM17387_12650): chemotaxis protein MotB [K02557]
- TUM17387_02810: methyl-accepting chemotaxis protein [K03406]
- TUM17387_07810: chemotaxis protein [K03406]
- TUM17387_13510: methyl-accepting chemotaxis protein [K03406]
- TUM17387_24250: methyl-accepting chemotaxis protein [K03406]
- TUM17387_26870: methyl-accepting chemotaxis protein [K03406]
- TUM17387_33500: methyl-accepting chemotaxis protein [K03406]
- TUM17387_37730: hypothetical protein [K03406]
- cheA (TUM17387_14300): chemotaxis protein CheA [K03407; EC 2.7.13.3]
- TUM17387_38550: chemotaxis protein CheA [K03407; EC 2.7.13.3]
- cheW_1 (TUM17387_14340): purine-binding chemotaxis protein CheW [K03408]
- cheW_2 (TUM17387_14350): purine-binding chemotaxis protein CheW [K03408]
- cheW_3 (TUM17387_38560): purine-binding chemotaxis protein CheW [K03408]
- cheX (TUM17387_05870): chemotaxis protein CheX [K03409]
- cheD (TUM17387_05540): putative chemoreceptor glutamine deamidase CheD [K03411; EC 3.5.1.44]
- cheB1_1 (TUM17387_14310): chemotaxis response regulator protein-glutamate methylesterase of group 1 operon [K03412; EC 3.1.1.61, 3.5.1.44]
- cheB1_2 (TUM17387_38590): chemotaxis response regulator protein-glutamate methylesterase of group 1 operon [K03412; EC 3.1.1.61, 3.5.1.44]
- cheZ (TUM17387_14290): chemotaxis protein CheZ [K03414]
- cheV_1 (TUM17387_13870): two-component system, chemotaxis family, chemotaxis protein CheV [K03415]
- cheV_2 (TUM17387_14720): two-component system, chemotaxis family, chemotaxis protein CheV [K03415]
- cheV_3 (TUM17387_17300): two-component system, chemotaxis family, chemotaxis protein CheV [K03415]

Name of this pathway: Bacterial chemotaxis - Shewanella carassii
KEGG pathway scaa02030
Class: Cellular Processes > Cell motility

Chemotaxis is the process by which cells sense chemical gradients in their environment and then move towards more favorable conditions. In chemotaxis, events at the receptors control autophosphorylation of the CheA histidine kinase, and the phosphohistidine is the substrate for the response regulator CheY, which catalyzes the transfer of the phosphoryl group to a conserved aspartate. The resulting CheY-P can interact with the switch mechanism in the motor. This interaction causes a change in behavior, such as in direction or speed of rotation of flagella.
